Nutrient uptake > sulfur assimilation > sulfate assimilation > (phospho)adenosine phosphosulfate reductase (APR)
Physcomitrium patens, MapMan bin assignment (PLAZA 5.0)

Identifier: 25.2.1.3
Parent bin: Nutrient uptake > sulfur assimilation > sulfate assimilation

Genes assigned to this bin (1):
- LOC112281535 (5'-adenylylsulfate reductase 1, chloroplastic)
